# Phenylalanine, tyrosine and tryptophan biosynthesis - Pectobacterium brasiliense
KEGG pathway pbra00400
Organism: Pectobacterium brasiliense (Prokaryotes > Bacteria > Enterobacteria > Pectobacterium)
Projected from a reference pathway through KEGG orthologs, so not all of it need apply to this organism.
Class: Metabolism > Amino acid metabolism

[Shikimate pathway, phosphoenolpyruvate + erythrose-4P => chorismate (module M00022, complete in this genome)]
1. Phosphoenolpyruvate + D-Erythrose 4-phosphate => 2-Dehydro-3-deoxy-D-arabino-heptonate 7-phosphate. Phosphoenolpyruvate + D-Erythrose 4-phosphate + H2O <=> 2-Dehydro-3-deoxy-D-arabino-heptonate 7-phosphate + Orthophosphate (R01826, EC 2.5.1.54). Catalysed by 3-deoxy-7-phosphoheptulonate synthase: B5S52_05805, B5S52_09060, B5S52_15230.
2. 2-Dehydro-3-deoxy-D-arabino-heptonate 7-phosphate => 3-Dehydroquinate. 2-Dehydro-3-deoxy-D-arabino-heptonate 7-phosphate <=> 3-Dehydroquinate + Orthophosphate (R03083, EC 4.2.3.4). Catalysed by 3-dehydroquinate synthase: B5S52_01790.
3. 3-Dehydroquinate <=> 3-Dehydroshikimate. 3-Dehydroquinate <=> 3-Dehydroshikimate + H2O (R03084, EC 4.2.1.10). Catalysed by 3-dehydroquinate dehydratase II: B5S52_20525.
4. 3-Dehydroshikimate <=> Shikimate. Shikimate + NADP+ <=> 3-Dehydroshikimate + NADPH + H+ (R02413, EC 1.1.1.25). Catalysed by shikimate dehydrogenase: B5S52_02570.
5. Shikimate => Shikimate 3-phosphate. ATP + Shikimate <=> ADP + Shikimate 3-phosphate (R02412, EC 2.7.1.71). Catalysed by shikimate kinase: B5S52_01785, B5S52_16530.
6. Shikimate 3-phosphate <=> 5-O-(1-Carboxyvinyl)-3-phosphoshikimate. Phosphoenolpyruvate + Shikimate 3-phosphate <=> Orthophosphate + 5-O-(1-Carboxyvinyl)-3-phosphoshikimate (R03460, EC 2.5.1.19). Catalysed by 3-phosphoshikimate 1-carboxyvinyltransferase: B5S52_13025.
7. 5-O-(1-Carboxyvinyl)-3-phosphoshikimate => Chorismate. 5-O-(1-Carboxyvinyl)-3-phosphoshikimate <=> Chorismate + Orthophosphate (R01714, EC 4.2.3.5). Catalysed by chorismate synthase: B5S52_07425.

[Tryptophan biosynthesis, chorismate => tryptophan (module M00023, complete in this genome)]
1. Chorismate => Anthranilate. Chorismate + Ammonia <=> Anthranilate + Pyruvate + H2O (R00985, EC 4.1.3.27). Catalysed by anthranilate synthase component I: B5S52_11605; anthranilate synthase component II: B5S52_11610. Alternatively: Chorismate + L-Glutamine <=> Anthranilate + Pyruvate + L-Glutamate (R00986, EC 4.1.3.27). Catalysed by anthranilate synthase component I: B5S52_11605; anthranilate synthase component II: B5S52_11610.
2. Anthranilate <=> N-(5-Phospho-D-ribosyl)anthranilate. N-(5-Phospho-D-ribosyl)anthranilate + Diphosphate <=> Anthranilate + 5-Phospho-alpha-D-ribose 1-diphosphate (R01073, EC 2.4.2.18). Catalysed by anthranilate phosphoribosyltransferase: B5S52_11615.
3. N-(5-Phospho-D-ribosyl)anthranilate <=> 1-(2-Carboxyphenylamino)-1-deoxy-D-ribulose 5-phosphate (R03509, EC 5.3.1.24). Catalysed by indole-3-glycerol phosphate synthase / phosphoribosylanthranilate isomerase: B5S52_11620.
4. 1-(2-Carboxyphenylamino)-1-deoxy-D-ribulose 5-phosphate <=> Indoleglycerol phosphate. 1-(2-Carboxyphenylamino)-1-deoxy-D-ribulose 5-phosphate <=> Indoleglycerol phosphate + CO2 + H2O (R03508, EC 4.1.1.48). Catalysed by indole-3-glycerol phosphate synthase / phosphoribosylanthranilate isomerase: B5S52_11620.
5. Indoleglycerol phosphate <=> L-Tryptophan. L-Serine + Indoleglycerol phosphate <=> L-Tryptophan + D-Glyceraldehyde 3-phosphate + H2O (R02722, EC 4.2.1.20). Catalysed by tryptophan synthase alpha chain: B5S52_11630; tryptophan synthase beta chain: B5S52_11625.

[Phenylalanine biosynthesis, chorismate => phenylpyruvate => phenylalanine (module M00024, complete in this genome)]
1. Chorismate <=> Prephenate (R01715, EC 5.4.99.5). Catalysed by chorismate mutase: B5S52_14900; chorismate mutase / prephenate dehydratase: B5S52_05815; chorismate mutase / prephenate dehydrogenase: tyrA (B5S52_05810).
2. Prephenate => Phenylpyruvate. Prephenate <=> Phenylpyruvate + H2O + CO2 (R01373, EC 4.2.1.51). Catalysed by chorismate mutase / prephenate dehydratase: B5S52_05815.
3. Phenylpyruvate <=> L-Phenylalanine. L-Phenylalanine + 2-Oxoglutarate <=> Phenylpyruvate + L-Glutamate (R00694, EC 2.6.1.1, 2.6.1.57, 2.6.1.9). Catalysed by aspartate aminotransferase: B5S52_12775; histidinol-phosphate aminotransferase: B5S52_11390, B5S52_12975; aromatic-amino-acid transaminase: B5S52_04230.

[Tyrosine biosynthesis, chorismate => HPP => tyrosine (module M00025, complete in this genome)]
1. Chorismate <=> Prephenate. Reaction R01715 (B5S52_14900, B5S52_05815, tyrA), as in step 1 of module M00024.
2. Prephenate <=> 3-(4-Hydroxyphenyl)pyruvate. Prephenate + NAD+ <=> 3-(4-Hydroxyphenyl)pyruvate + CO2 + NADH + H+ (R01728, EC 1.3.1.12). Catalysed by chorismate mutase / prephenate dehydrogenase: tyrA.
3. 3-(4-Hydroxyphenyl)pyruvate <=> L-Tyrosine. L-Tyrosine + 2-Oxoglutarate <=> 3-(4-Hydroxyphenyl)pyruvate + L-Glutamate (R00734, EC 2.6.1.1, 2.6.1.57, 2.6.1.9). Catalysed by aspartate aminotransferase: B5S52_12775; histidinol-phosphate aminotransferase: B5S52_11390, B5S52_12975; aromatic-amino-acid transaminase: B5S52_04230.

[Further reactions]
- Prephenate => L-Arogenate. Oxaloacetate + L-Arogenate <=> L-Aspartate + Prephenate (R01731, EC 2.6.1.57). Catalysed by aromatic-amino-acid transaminase: B5S52_04230.
- L-Arogenate => L-Phenylalanine. L-Arogenate <=> L-Phenylalanine + H2O + CO2 (R00691, EC 4.2.1.51). Catalysed by chorismate mutase / prephenate dehydratase: B5S52_05815.
- Shikimate <=> 3-Dehydroshikimate. Shikimate + PQQ <=> 3-Dehydroshikimate + PQQH2 (R02415, EC 1.1.5.8). Catalysed by quinate dehydrogenase (quinone): B5S52_07770.
- Indoleglycerol phosphate <=> Indole. Indoleglycerol phosphate <=> Indole + D-Glyceraldehyde 3-phosphate (R02340, EC 4.2.1.20). Catalysed by tryptophan synthase alpha chain: B5S52_11630; tryptophan synthase beta chain: B5S52_11625.
- Indole => L-Tryptophan. L-Serine + Indole <=> L-Tryptophan + H2O (R00674, EC 4.2.1.20). Catalysed by tryptophan synthase alpha chain: B5S52_11630; tryptophan synthase beta chain: B5S52_11625.
- Quinate <=> 3-Dehydroquinate. Quinate + PQQ <=> PQQH2 + 3-Dehydroquinate (R01873, EC 1.1.5.8). Catalysed by quinate dehydrogenase (quinone): B5S52_07770.

[Modules complete in this genome]
- Shikimate pathway, phosphoenolpyruvate + erythrose-4P => chorismate (M00022)
- Tryptophan biosynthesis, chorismate => tryptophan (M00023)
- Phenylalanine biosynthesis, chorismate => phenylpyruvate => phenylalanine (M00024)
- Tyrosine biosynthesis, chorismate => HPP => tyrosine (M00025)
